Carnitine metabolism in Planktotalea frisia

Class: Amine and polyamine metabolism. Proteins placed by automatic annotation (unreviewed entries).

Member: carnitine 3-dehydrogenase (EC 1.1.1.108). Genes: lcdH_1 (PFRI_01510, A0A1L9P2A7)
  carnitine + NAD(+) = 3-dehydrocarnitine + NADH + H(+) [RHEA:19265]
